Organism: Homo sapiens
Evidence: text mining, prediction, high-throughput screens or automatic expansion of pathway diagrams; not curated as such by hand

Text-mined or predicted regulation:
NFKB1 complex induces transcription of [this gene product] [ExTRI; PMID 21768353]
NFKB1+NFKB2 complex induces transcription of [this gene product] [ExTRI; PMID 21768353]
NFKB1+REL complex induces transcription of [this gene product] [ExTRI; PMID 21768353]
NFKB1+RELA complex induces transcription of [this gene product] [ExTRI; PMID 21768353]
NFKB1+RELB complex induces transcription of [this gene product] [ExTRI; PMID 21768353]
NFKB2 complex induces transcription of [this gene product] [ExTRI; PMID 21768353]
NFKB2+REL complex induces transcription of [this gene product] [ExTRI; PMID 21768353]
NFKB2+RELA complex induces transcription of [this gene product] [ExTRI; PMID 21768353]
NFKB2+RELB complex induces transcription of [this gene product] [ExTRI; PMID 21768353]
REL complex induces transcription of [this gene product] [ExTRI; PMID 21768353]
RELA complex induces transcription of [this gene product] [ExTRI; PMID 21768353]
RELA+RELB complex induces transcription of [this gene product] [ExTRI; PMID 21768353]
RELB complex induces transcription of [this gene product] [ExTRI; PMID 21768353]
REL+RELA complex induces transcription of [this gene product] [ExTRI; PMID 21768353]
REL+RELB complex induces transcription of [this gene product] [ExTRI; PMID 21768353]
Transcription factors without a cited paper, each regulates transcription of [this gene product]: CTCF, E2F4, EGR1, ESR1, STAT1, TFAP2C, ZNF263 [PAZAR, DoRothEA confidence D]

Target: ICOSLG
Identifier: O75144
Protein name: ICOS ligand